CDP-diacylglycerol biosynthesis in Alaudala cheleensis

Class: Phospholipid metabolism. Proteins placed by automatic annotation (unreviewed entries).

Sub-pathway: CDP-diacylglycerol from sn-glycerol 3-phosphate
Step 3 of 3: phosphatidate cytidylyltransferase (EC 2.7.7.41). Genes: Cds2 (ALACHE_R14628, A0A7L2BYP3)
  a 1,2-diacyl-sn-glycero-3-phosphate + CTP + H(+) = a CDP-1,2-diacyl-sn-glycerol + diphosphate [RHEA:16229]
  1-octadecanoyl-2-(9Z-octadecenoyl)-sn-glycero-3-phosphate + CTP + H(+) = 1-octadecanoyl-2-(9Z-octadecenoyl)-sn-glycero-3-cytidine-5'-diphosphate + diphosphate [RHEA:45664]
  1-octadecanoyl-2-(9Z,12Z-octadecadienoyl)-sn-glycero-3-phosphate + CTP + H(+) = 1-octadecanoyl-2-(9Z,12Z-octadecadienoyl)-sn-glycero-3-cytidine-5'-diphosphate + diphosphate [RHEA:45660]
  1,2-di-(9Z,12Z-octadecadienoyl)-sn-glycero-3-phosphate + CTP + H(+) = 1,2-di-(9Z,12Z-octadecadienoyl)-sn-glycero-3-cytidine-5'-diphosphate + diphosphate [RHEA:45672]
  1,2-di-(5Z,8Z,11Z,14Z)-eicosatetraenoyl-sn-glycero-3-phosphate + CTP + H(+) = 1,2-di-(5Z,8Z,11Z,14Z-eicosatetraenoyl)-sn-glycero-3-cytidine-5'-diphosphate + diphosphate [RHEA:45656]
  1-hexadecanoyl-2-(5Z,8Z,11Z,14Z-eicosatetraenoyl)-sn-glycero-3-phosphate + CTP + H(+) = 1-hexadecanoyl-2-(5Z,8Z,11Z,14Z-eicosatetraenoyl)-sn-glycero-3-cytidine-5'-diphosphate + diphosphate [RHEA:45652]
  1-octadecanoyl-2-(5Z,8Z,11Z,14Z-eicosatetraenoyl)-sn-glycero-3-phosphate + CTP + H(+) = 1-octadecanoyl-2-(5Z,8Z,11Z,14Z-eicosatetraenoyl)-sn-glycero-3-cytidine-5'-diphosphate + diphosphate [RHEA:45648]
  1-octadecanoyl-2-(4Z,7Z,10Z,13Z,16Z,19Z-docosahexaenoyl)-sn-glycero-3-phosphate + CTP + H(+) = 1-octadecanoyl-2-(4Z,7Z,10Z,13Z,16Z,19Z-docosahexaenoyl)-sn-glycero-3-cytidine-5'-diphosphate + diphosphate [RHEA:45668]
  1,2-di-(9Z-octadecenoyl)-sn-glycero-3-phosphate + CTP + H(+) = 1,2-di-(9Z-octadecenoyl)-sn-glycero-3-cytidine-5'-diphosphate + diphosphate [RHEA:45676]
Step 3 of 3: phosphatidate cytidylyltransferase (EC 2.7.7.41). Genes: Cds1 (ALACHE_R03964, A0A7L2CJ94)
  a 1,2-diacyl-sn-glycero-3-phosphate + CTP + H(+) = a CDP-1,2-diacyl-sn-glycerol + diphosphate [RHEA:16229]
  1,2-di-(9Z-octadecenoyl)-sn-glycero-3-phosphate + CTP + H(+) = 1,2-di-(9Z-octadecenoyl)-sn-glycero-3-cytidine-5'-diphosphate + diphosphate [RHEA:45676]
  1-octadecanoyl-2-(9Z-octadecenoyl)-sn-glycero-3-phosphate + CTP + H(+) = 1-octadecanoyl-2-(9Z-octadecenoyl)-sn-glycero-3-cytidine-5'-diphosphate + diphosphate [RHEA:45664]
  1-octadecanoyl-2-(5Z,8Z,11Z,14Z-eicosatetraenoyl)-sn-glycero-3-phosphate + CTP + H(+) = 1-octadecanoyl-2-(5Z,8Z,11Z,14Z-eicosatetraenoyl)-sn-glycero-3-cytidine-5'-diphosphate + diphosphate [RHEA:45648]
  1-octadecanoyl-2-(4Z,7Z,10Z,13Z,16Z,19Z-docosahexaenoyl)-sn-glycero-3-phosphate + CTP + H(+) = 1-octadecanoyl-2-(4Z,7Z,10Z,13Z,16Z,19Z-docosahexaenoyl)-sn-glycero-3-cytidine-5'-diphosphate + diphosphate [RHEA:45668]
  1,2-di-(5Z,8Z,11Z,14Z)-eicosatetraenoyl-sn-glycero-3-phosphate + CTP + H(+) = 1,2-di-(5Z,8Z,11Z,14Z-eicosatetraenoyl)-sn-glycero-3-cytidine-5'-diphosphate + diphosphate [RHEA:45656]
  1,2-di-(9Z,12Z-octadecadienoyl)-sn-glycero-3-phosphate + CTP + H(+) = 1,2-di-(9Z,12Z-octadecadienoyl)-sn-glycero-3-cytidine-5'-diphosphate + diphosphate [RHEA:45672]
  1-hexadecanoyl-2-(5Z,8Z,11Z,14Z-eicosatetraenoyl)-sn-glycero-3-phosphate + CTP + H(+) = 1-hexadecanoyl-2-(5Z,8Z,11Z,14Z-eicosatetraenoyl)-sn-glycero-3-cytidine-5'-diphosphate + diphosphate [RHEA:45652]
  1-octadecanoyl-2-(9Z,12Z-octadecadienoyl)-sn-glycero-3-phosphate + CTP + H(+) = 1-octadecanoyl-2-(9Z,12Z-octadecadienoyl)-sn-glycero-3-cytidine-5'-diphosphate + diphosphate [RHEA:45660]

Not placed at a step:
Other members. Genes: Tamm41 (ALACHE_R11637, A0A7L2BSH6)
